Organism: Epilithonimonas vandammei. Proteins placed by automatic annotation (unreviewed entries).

Member: UDP-glucose--hexose-1-phosphate uridylyltransferase (EC 2.7.7.12). Genes: galT (EIB74_07820, A0A3G8Y3C0)
  alpha-D-galactose 1-phosphate + UDP-alpha-D-glucose = alpha-D-glucose 1-phosphate + UDP-alpha-D-galactose [RHEA:13989]
Member: UDP-glucose 4-epimerase (EC 5.1.3.2). Genes: galE (EIB74_10435, A0A3G8Y4Y9)
  UDP-alpha-D-glucose = UDP-alpha-D-galactose [RHEA:22168]

Pathway: galactose metabolism (carbohydrate metabolism) in Epilithonimonas vandammei.
